# SNARE interactions in vesicular transport - Vespa crabro (European hornet)
KEGG pathway vcrb04130
Organism: Vespa crabro (European hornet) (Eukaryotes > Animals > Insects > Hymenoptera)
Genes are placed on KEGG's reference pathway by orthology. The organism may not use every step.
Class: Genetic Information Processing > Folding, sorting and degradation

Interactions and regulation (reference wiring, genes placed by orthology)
* Key: -> activation, -| inhibition, => induced expression, =| repressed expression, --- binding, -+- dissociation, ..> indirect effect, -/- lost interaction, ... state change.
* Syb/nSyb -> 124423656 [STX1A]/124423741 [STX1A]
* 124424592 [VAMP4] -> 124423656 [STX1A]/124423741 [STX1A]
* 124424592 [VAMP4] -> the complex of Syx16 + Vti1b/Vti1a
* Ykt6 -> the complex of Vti1b/Vti1a + Syx8 + Syx7
* Bet1 -> the complex of Sec22 + Membrin + Syx5
* Sec22 -> the complex of Sec20 + Use1 + Syx18

Genes
* 124423656: syntaxin-1A-like [K04560]
* 124423741: syntaxin-1A isoform X1 [K04560]
* Syx7 (124432157): syntaxin-12 [K08488]
* Syx16 (124424658): syntaxin-16 [K08489]
* Syx5 (124429863): syntaxin-5 [K08490]
* Syx17 (124431993): syntaxin-17 [K08491]
* Syx18 (124430369): syntaxin-18 [K08492]
* Vti1b (124425067): vesicle transport through interaction with t-SNAREs homolog 1B-like [K08493]
* Vti1a (124427608): vesicle transport through interaction with t-SNAREs homolog 1A [K08493]
* Gos28 (124429988): Golgi SNAP receptor complex member 1 [K08495]
* Membrin (124422966): Golgi SNAP receptor complex member 2 [K08496]
* Sec20 (124431352): vesicle transport protein SEC20 [K08497]
* Syx8 (124425925): syntaxin-8 [K08501]
* Bet1 (124432055): BET1 homolog [K08504]
* Use1 (124426282): vesicle transport protein USE1 isoform X1 [K08507]
* Snap29 (124424045): synaptosomal-associated protein 29 [K08509]
* Syb (124422119): synaptobrevin-1-like [K13504]
* nSyb (124432921): vesicle-associated membrane protein 2 [K13504]
* 124424592: synaptobrevin homolog 2-like isoform X1 [K08513]
* Vamp7 (124423876): vesicle-associated membrane protein 7 [K08515]
* 124424295: uncharacterized protein LOC124424295 [K08515]
* Ykt6 (124430018): synaptobrevin homolog YKT6 [K08516]
* Sec22 (124423950): vesicle-trafficking protein SEC22b [K08517]
